One subsystem of EMBL GEMs Mesorhizobium australicum B5P, a genome-scale metabolic model of Mesorhizobium australicum B5P: 59 reactions and 51 genes.
The model file names no subsystems; reactions are grouped by the subsystem or pathway that their identifiers have in BiGG, VMH, KEGG or MetaCyc, so a group may be only a fragment of its pathway.

reaction | equation | compartment | EC | gene rule | PMID
Acyl-CoA dehydrogenase (butanoyl-CoA) | Butanoyl-CoA + FAD <=> Crotonoyl-CoA + FADH2 | cytosol | 1.3.99.3 | WP_085463242.1 or WP_085464080.1 or WP_085464294.1 or WP_085464295.1 or WP_085465752.1 or WP_085466594.1 or WP_085466766.1 | -
3-hydroxyacyl-CoA dehydratase (3-hydroxybutanoyl-CoA) | (S)-3-Hydroxybutanoyl-CoA <=> Crotonoyl-CoA + H2O | cytosol | 4.2.1.55 | WP_085463247.1 or WP_085463612.1 or WP_085464298.1 or WP_085466181.1 or WP_085466232.1 or WP_085466290.1 or WP_085466649.1 or WP_085466675.1 or WP_085466759.1 or WP_085466801.1 | -
Acyl-CoA dehydrogenase (hexanoyl-CoA) | FAD + Hexanoyl-CoA (n-C6:0CoA) <=> FADH2 + Trans-Hex-2-enoyl-CoA | cytosol | 1.3.99.3 | WP_085463242.1 or WP_085464080.1 or WP_085464294.1 or WP_085464295.1 or WP_085465752.1 or WP_085466594.1 or WP_085466766.1 | -
3-hydroxyacyl-CoA dehydratase (3-hydroxyhexanoyl-CoA) | (S)-3-Hydroxyhexanoyl-CoA <=> H2O + Trans-Hex-2-enoyl-CoA | cytosol | 4.2.1.74 | WP_085463247.1 or WP_085463612.1 or WP_085465291.1 or WP_085466181.1 or WP_085466232.1 or WP_085466290.1 or WP_085466649.1 or WP_085466727.1 or WP_085466759.1 or WP_085466801.1 | -
Acyl-CoA dehydrogenase (octanoyl-CoA) | FAD + Octanoyl-CoA (n-C8:0CoA) <=> FADH2 + Trans-Oct-2-enoyl-CoA | cytosol | 1.3.99.3 | WP_085463242.1 or WP_085464080.1 or WP_085464294.1 or WP_085464295.1 or WP_085466594.1 or WP_085466766.1 | -
3-hydroxyacyl-CoA dehydratase (3-hydroxyoctanoyl-CoA) | (S)-3-Hydroxyoctanoyl-CoA <=> H2O + Trans-Oct-2-enoyl-CoA | cytosol | 4.2.1.74 | WP_085463247.1 or WP_085463612.1 or WP_085465291.1 or WP_085466181.1 or WP_085466232.1 or WP_085466290.1 or WP_085466649.1 or WP_085466727.1 or WP_085466759.1 or WP_085466801.1 | -
Acyl-CoA dehydrogenase (dodecanoyl-CoA) | Dodecanoyl-CoA (n-C12:0CoA) + FAD => Trans-Dodec-2-enoyl-CoA + FADH2 | cytosol | 1.3.99.3 | WP_085463242.1 or WP_085464080.1 or WP_085464294.1 or WP_085464295.1 or WP_085466594.1 or WP_085466766.1 | -
3-hydroxyacyl-CoA dehydratase (3-hydroxydodecanoyl-CoA) | (S)-3-Hydroxydodecanoyl-CoA <=> Trans-Dodec-2-enoyl-CoA + H2O | cytosol | 4.2.1.74 | WP_085463247.1 or WP_085463612.1 or WP_085466181.1 or WP_085466232.1 or WP_085466290.1 or WP_085466649.1 or WP_085466759.1 or WP_085466801.1 | -
Acyl-CoA dehydrogenase (tetradecanoyl-CoA) | FAD + Tetradecanoyl-CoA (n-C14:0CoA) <=> FADH2 + Trans-Tetradec-2-enoyl-CoA | cytosol | 1.3.99.3 | WP_085463242.1 or WP_085464080.1 or WP_085464294.1 or WP_085464295.1 or WP_085466594.1 or WP_085466766.1 | -
3-cis-2-trans-enoyl-CoA isomerase | Tetradecenoyl-CoA (n-C14:1CoA) <=> Trans-Tetradec-2-enoyl-CoA | cytosol | 5.3.3.8 | WP_085463247.1 or WP_085466181.1 or WP_085466232.1 or WP_085466290.1 or WP_085466649.1 or WP_085466801.1 | -
3-hydroxyacyl-CoA dehydratase (3-hydroxytetradecanoyl-CoA) | (S)-3-Hydroxytetradecanoyl-CoA <=> H2O + Trans-Tetradec-2-enoyl-CoA | cytosol | 4.2.1.74 | WP_085463247.1 or WP_085463612.1 or WP_085465291.1 or WP_085466181.1 or WP_085466232.1 or WP_085466290.1 or WP_085466649.1 or WP_085466727.1 or WP_085466759.1 or WP_085466801.1 | -
Acyl-CoA dehydrogenase (octadecanoyl-CoA) | FAD + Stearoyl-CoA (n-C18:0CoA) <=> FADH2 + Trans-Octadec-2-enoyl-CoA | cytosol | - | WP_085463242.1 or WP_085464080.1 or WP_085464294.1 or WP_085464295.1 or WP_085466594.1 or WP_085466766.1 | -
3-cis-2-trans-enoyl-CoA isomerase | Octadecenoyl-CoA (n-C18:1CoA) <=> Trans-Octadec-2-enoyl-CoA | cytosol | 5.3.3.8 | WP_085463247.1 or WP_085466181.1 or WP_085466232.1 or WP_085466290.1 or WP_085466649.1 or WP_085466801.1 | -
3-hydroxyacyl-CoA dehydratase (3-hydroxyoctadecanoyl-CoA) | (S)-3-Hydroxyoctadecanoyl-CoA <=> H2O + Trans-Octadec-2-enoyl-CoA | cytosol | 4.2.1.134 | WP_085463247.1 or WP_085466181.1 or WP_085466232.1 or WP_085466290.1 or WP_085466649.1 or WP_085466759.1 or WP_085466801.1 | -
3-cis-2-trans-enoyl-CoA isomerase | Hexadecenoyl-CoA (n-C16:1CoA) <=> Trans-Hexadec-2-enoyl-CoA | cytosol | 5.3.3.8 | WP_085463247.1 or WP_085466181.1 or WP_085466232.1 or WP_085466290.1 or WP_085466649.1 or WP_085466801.1 | -
Acyl-CoA dehydrogenase (hexadecanoyl-CoA) | FAD + Palmitoyl-CoA (n-C16:0CoA) <=> FADH2 + Trans-Hexadec-2-enoyl-CoA | cytosol | 1.3.99.3 | WP_085463242.1 or WP_085464080.1 or WP_085464294.1 or WP_085464295.1 or WP_085466594.1 or WP_085466766.1 | -
3-hydroxyacyl-CoA dehydratase (3-hydroxyhexadecanoyl-CoA) | (S)-3-Hydroxyhexadecanoyl-CoA <=> H2O + Trans-Hexadec-2-enoyl-CoA | cytosol | 4.2.1.74 | WP_085463247.1 or WP_085463612.1 or WP_085465291.1 or WP_085466181.1 or WP_085466232.1 or WP_085466290.1 or WP_085466649.1 or WP_085466727.1 or WP_085466759.1 or WP_085466801.1 | -
Acetyl-CoA C-acetyltransferase | 2 Acetyl-CoA <=> Acetoacetyl-CoA + CoA | cytosol | 2.3.1.9 | WP_085462819.1 or WP_085464082.1 or WP_085464296.1 or WP_085466240.1 or WP_085466498.1 or WP_085466771.1 or WP_085467413.1 | -
3-hydroxyacyl-CoA dehydrogenase (acetoacetyl-CoA) | Acetoacetyl-CoA + H+ + NADH <=> (S)-3-Hydroxybutanoyl-CoA + NAD+ | cytosol | 1.1.1.35 | WP_085466489.1 or WP_085466649.1 or WP_085466759.1 or WP_085466876.1 | -
3-hydroxyacyl-CoA dehydrogenase (acetoacetyl-CoA) | (S)-3-Hydroxybutanoyl-CoA + NAD+ => Acetoacetyl-CoA + H+ + NADH | cytosol | 1.1.1.35 | WP_085464298.1 or WP_085466159.1 or WP_085466649.1 or WP_085466759.1 | -
3-ketoacyl-CoA thiolase | Acetoacetyl-CoA + CoA => 2 Acetyl-CoA | cytosol | 2.3.1.9 | WP_085463997.1 | -
Acetyl-CoA C-acyltransferase (butanoyl-CoA) (r) | Acetyl-CoA + Butanoyl-CoA <=> 3-Oxohexanoyl-CoA + CoA | cytosol | 2.3.1.9 | WP_085462819.1 or WP_085464082.1 or WP_085466240.1 or WP_085466294.1 | -
3-hydroxyacyl-CoA dehydrogenase (3-oxohexanoyl-CoA) | 3-Oxohexanoyl-CoA + H+ + NADH <=> (S)-3-Hydroxyhexanoyl-CoA + NAD+ | cytosol | 1.1.1.35 | WP_085462820.1 or WP_085466489.1 or WP_085466649.1 or WP_085466759.1 or WP_085466876.1 | -
3-hydroxyacyl-CoA dehydrogenase (3-oxohexanoyl-CoA) | (S)-3-Hydroxyhexanoyl-CoA + NAD+ => 3-Oxohexanoyl-CoA + H+ + NADH | cytosol | 1.1.1.35 | WP_085466159.1 or WP_085466649.1 or WP_085466759.1 | -
Acetyl-CoA C-acyltransferase (hexanoyl-CoA) (r) | Acetyl-CoA + Hexanoyl-CoA (n-C6:0CoA) <=> 3-Oxooctanoyl-CoA + CoA | cytosol | 2.3.1.9 | WP_085462819.1 or WP_085464082.1 or WP_085466294.1 | -
3-hydroxyacyl-CoA dehydrogenase (3-oxooctanoyl-CoA) | 3-Oxooctanoyl-CoA + H+ + NADH <=> (S)-3-Hydroxyoctanoyl-CoA + NAD+ | cytosol | 1.1.1.35 | WP_085462820.1 or WP_085466489.1 or WP_085466649.1 or WP_085466759.1 or WP_085466876.1 | -
3-hydroxyacyl-CoA dehydrogenase (3-oxooctanoyl-CoA) | (S)-3-Hydroxyoctanoyl-CoA + NAD+ => 3-Oxooctanoyl-CoA + H+ + NADH | cytosol | 1.1.1.35 | WP_085466159.1 or WP_085466649.1 or WP_085466759.1 | -
Acetyl-CoA C-acyltransferase (octanoyl-CoA) (r) | Acetyl-CoA + Octanoyl-CoA (n-C8:0CoA) <=> 3-Oxodecanoyl-CoA + CoA | cytosol | 2.3.1.9 | WP_085462819.1 or WP_085464082.1 or WP_085466294.1 | -
3-hydroxyacyl-CoA dehydrogenase (3-oxodecanoyl-CoA) | 3-Oxodecanoyl-CoA + H+ + NADH <=> (S)-3-Hydroxydecanoyl-CoA + NAD+ | cytosol | 1.1.1.35 | WP_085462820.1 or WP_085466489.1 or WP_085466649.1 or WP_085466759.1 or WP_085466876.1 | -
3-hydroxyacyl-CoA dehydratase (3-hydroxydecanoyl-CoA) | (S)-3-Hydroxydecanoyl-CoA <=> Trans-Dec-2-enoyl-CoA + H2O | cytosol | 4.2.1.74 | WP_085463247.1 or WP_085463612.1 or WP_085465291.1 or WP_085466181.1 or WP_085466232.1 or WP_085466290.1 or WP_085466649.1 or WP_085466727.1 or WP_085466759.1 or WP_085466801.1 | -
Acyl-CoA dehydrogenase (decanoyl-CoA) | Decanoyl-CoA (n-C10:0CoA) + FAD <=> Trans-Dec-2-enoyl-CoA + FADH2 | cytosol | 1.3.99.3 | WP_085463242.1 or WP_085464080.1 or WP_085464294.1 or WP_085464295.1 or WP_085466594.1 or WP_085466766.1 | -
3-hydroxyacyl-CoA dehydrogenase (3-oxodecanoyl-CoA) | (S)-3-Hydroxydecanoyl-CoA + NAD+ => 3-Oxodecanoyl-CoA + H+ + NADH | cytosol | 1.1.1.35 | WP_085466159.1 or WP_085466649.1 or WP_085466759.1 | -
Acetyl-CoA C-acyltransferase (dodecanoyl-CoA) (r) | Acetyl-CoA + Dodecanoyl-CoA (n-C12:0CoA) <=> 3-Oxotetradecanoyl-CoA + CoA | cytosol | 2.3.1.9 | WP_085462819.1 or WP_085464082.1 | -
3-hydroxyacyl-CoA dehydrogenase (3-oxotetradecanoyl-CoA) | 3-Oxotetradecanoyl-CoA + H+ + NADH <=> (S)-3-Hydroxytetradecanoyl-CoA + NAD+ | cytosol | 1.1.1.35 | WP_085462820.1 or WP_085466489.1 or WP_085466649.1 or WP_085466759.1 or WP_085466876.1 | -
3-hydroxyacyl-CoA dehydrogenase (3-oxotetradecanoyl-CoA) | (S)-3-Hydroxytetradecanoyl-CoA + NAD+ => 3-Oxotetradecanoyl-CoA + H+ + NADH | cytosol | 1.1.1.35 | WP_085466159.1 or WP_085466649.1 or WP_085466759.1 | -
Acetyl-CoA C-acyltransferase (tetradecanoyl-CoA) (r) | Acetyl-CoA + Tetradecanoyl-CoA (n-C14:0CoA) <=> 3-Oxohexadecanoyl-CoA + CoA | cytosol | 2.3.1.9 | WP_085462819.1 or WP_085464082.1 or WP_085466294.1 | -
3-hydroxyacyl-CoA dehydrogenase (3-oxohexadecanoyl-CoA) | 3-Oxohexadecanoyl-CoA + H+ + NADH <=> (S)-3-Hydroxyhexadecanoyl-CoA + NAD+ | cytosol | 1.1.1.35 | WP_085462820.1 or WP_085466489.1 or WP_085466649.1 or WP_085466759.1 or WP_085466876.1 | -
3-hydroxyacyl-CoA dehydrogenase (3-oxohexadecanoyl-CoA) | (S)-3-Hydroxyhexadecanoyl-CoA + NAD+ => 3-Oxohexadecanoyl-CoA + H+ + NADH | cytosol | 1.1.1.35 | WP_085466159.1 or WP_085466649.1 or WP_085466759.1 | -
Acetyl-CoA acyltransferase (hexadecanoyl-CoA), (r) | 3-Oxooctadecanoyl-CoA + CoA <=> Acetyl-CoA + Palmitoyl-CoA (n-C16:0CoA) | cytosol | - | WP_085462819.1 or WP_085464082.1 | -
Acetyl-CoA carboxylase | Acetyl-CoA + ATP + Bicarbonate => ADP + H+ + Malonyl-CoA + Phosphate | cytosol | 6.4.1.2 | WP_085462967.1 and WP_085465570.1 and WP_085465571.1 and WP_085466911.1 | -
Malonyl-CoA-ACP transacylase | Acyl carrier protein + Malonyl-CoA <=> CoA + Malonyl-[acyl-carrier protein] | cytosol | 2.3.1.86 | WP_085467664.1 or (WP_085464877.1 and WP_085467664.1) | -
Fatty acid biosynthesis (n-C12:0) | Acetoacetyl-ACP + 14 H+ + 4 Malonyl-[acyl-carrier protein] + 10 NADPH => 4 Acyl carrier protein + 4 CO2 + Dodecanoyl-ACP (n-C12:0ACP) + 5 H2O + 10 NADP+ | cytosol | - | (WP_085463677.1 and WP_085463678.1 and WP_085463679.1 and WP_085464876.1) or (WP_085463677.1 and WP_085463678.1 and WP_085464876.1 and WP_085465536.1) or (WP_085463677.1 and WP_085463679.1 and WP_085464876.1 and WP_085464878.1) or (WP_085463677.1 and WP_085464876.1 and WP_085464878.1 and WP_085465536.1) | -
Acetyl-CoA ACP transacylase | Acyl carrier protein + Acetyl-CoA <=> Acetyl-ACP + CoA | cytosol | 2.3.1.86 | WP_085463678.1 or WP_085464878.1 or WP_085464961.1 or WP_085465859.1 or (WP_085464877.1 and WP_085464961.1) | -
Beta-ketoacyl-ACP synthase | Acetyl-ACP + H+ + Malonyl-[acyl-carrier protein] => Acyl carrier protein + Acetoacetyl-ACP + CO2 | cytosol | 2.3.1.86 | WP_085463537.1 or WP_085463678.1 or WP_085464878.1 or WP_085464961.1 or WP_085465737.1 or WP_085465859.1 | -
Fatty acid biosynthesis (n-C14:0) | Acetoacetyl-ACP + 17 H+ + 5 Malonyl-[acyl-carrier protein] + 12 NADPH => 5 Acyl carrier protein + 5 CO2 + 6 H2O + Myristoyl-ACP (n-C14:0ACP) + 12 NADP+ | cytosol | - | (WP_085462701.1 and WP_085464467.1 and WP_085465536.1 and WP_085465737.1) or (WP_085463677.1 and WP_085463678.1 and WP_085463679.1 and WP_085464876.1) or (WP_085463677.1 and WP_085463678.1 and WP_085464876.1 and WP_085465536.1) or (WP_085463677.1 and WP_085463679.1 and WP_085464876.1 and WP_085464878.1) or (WP_085463677.1 and WP_085464876.1 and WP_085464878.1 and WP_085465536.1) | -
Fatty acid biosynthesis (n-C14:1) | Acetoacetyl-ACP + 16 H+ + 5 Malonyl-[acyl-carrier protein] + 11 NADPH => 5 Acyl carrier protein + 5 CO2 + 6 H2O + 11 NADP+ + Cis-tetradec-7-enoyl-[acyl-carrier protein] (n-C14:1) | cytosol | - | WP_085463677.1 and WP_085463678.1 and WP_085463679.1 and WP_085464876.1 and WP_085465536.1 | -
Fatty acid biosynthesis (n-C16:0) | Acetoacetyl-ACP + 20 H+ + 6 Malonyl-[acyl-carrier protein] + 14 NADPH => 6 Acyl carrier protein + 6 CO2 + 7 H2O + 14 NADP+ + Palmitoyl-ACP (n-C16:0ACP) | cytosol | - | (WP_085462701.1 and WP_085464467.1 and WP_085465536.1 and WP_085465737.1) or (WP_085463677.1 and WP_085463678.1 and WP_085463679.1 and WP_085464876.1) or (WP_085463677.1 and WP_085463678.1 and WP_085464876.1 and WP_085465536.1) or (WP_085463677.1 and WP_085463679.1 and WP_085464876.1 and WP_085464878.1) or (WP_085463677.1 and WP_085464876.1 and WP_085464878.1 and WP_085465536.1) | -
Fatty acid biosynthesis (n-C16:1) | Acetoacetyl-ACP + 19 H+ + 6 Malonyl-[acyl-carrier protein] + 13 NADPH => 6 Acyl carrier protein + 6 CO2 + 7 H2O + Cis-hexadec-9-enoyl-[acyl-carrier protein] (n-C16:1) + 13 NADP+ | cytosol | - | WP_085463677.1 and WP_085463678.1 and WP_085463679.1 and WP_085464876.1 and WP_085465536.1 | -
Fatty acid biosynthesis (n-C18:1) | Acetoacetyl-ACP + 22 H+ + 7 Malonyl-[acyl-carrier protein] + 15 NADPH => 7 Acyl carrier protein + 7 CO2 + 8 H2O + 15 NADP+ + Cis-octadec-11-enoyl-[acyl-carrier protein] (n-C18:1) | cytosol | - | (WP_085462701.1 and WP_085464467.1 and WP_085465536.1 and WP_085465737.1) or (WP_085463677.1 and WP_085463678.1 and WP_085463679.1 and WP_085464876.1 and WP_085464878.1 and WP_085465536.1) | -
3-hydroxy-myristoyl-ACP synthesis | Dodecanoyl-ACP (n-C12:0ACP) + 2 H+ + Malonyl-[acyl-carrier protein] + NADPH => (R)-3-Hydroxytetradecanoyl-[acyl-carrier protein] + Acyl carrier protein + CO2 + NADP+ | cytosol | - | (WP_085463678.1 and WP_085464876.1) or (WP_085464876.1 and WP_085464878.1) | -
Beta-ketoacyl-ACP synthase (2) | Acetyl-CoA + H+ + Malonyl-[acyl-carrier protein] => Acetoacetyl-ACP + CO2 + CoA | cytosol | 2.3.1.180 | WP_085464878.1 or WP_085464961.1 or WP_085465859.1 | -
Malonyl-ACP decarboxylase | H+ + Malonyl-[acyl-carrier protein] => Acetyl-ACP + CO2 | cytosol | 4.1.1.87 | WP_085463537.1 or WP_085463678.1 or WP_085464878.1 or WP_085464961.1 or WP_085465859.1 | -
Acetyl-CoA C-acyltransferase (decanoyl-CoA) (r) | 3-Oxododecanoyl-CoA + CoA => Acetyl-CoA + Decanoyl-CoA (n-C10:0CoA) | cytosol | 2.3.1.9 | WP_085462819.1 or WP_085464082.1 | -
CDP-Diacylglycerol pyrophostatase (Ecoli) | H2O + 0.02 CDPdiacylglycerol (E coli) => CMP + 2 H+ + 0.02 Phosphatidate (E.coli) | cytosol | - | - | -
CDP-Diacylglycerol synthetase (Ecoli) | CTP + H+ + 0.02 Phosphatidate (E.coli) <=> Diphosphate + 0.02 CDPdiacylglycerol (E coli) | cytosol | - | WP_085465540.1 | -
3-hydroxyacyl-CoA dehydrogenase (3-oxododecanoyl-CoA) | 3-Oxododecanoyl-CoA + H+ + NADH <=> (S)-3-Hydroxydodecanoyl-CoA + NAD+ | cytosol | 1.1.1.35 | WP_085462820.1 or WP_085466489.1 or WP_085466649.1 or WP_085466759.1 or WP_085466876.1 | -
3-hydroxyacyl-CoA dehydrogenase (3-oxododecanoyl-CoA) | (S)-3-Hydroxydodecanoyl-CoA + NAD+ => 3-Oxododecanoyl-CoA + H+ + NADH | cytosol | 1.1.1.35 | WP_085466159.1 or WP_085466649.1 or WP_085466759.1 | -
3-hydroxyacyl-CoA dehydrogenase (3-oxooctadecanoyl-CoA), peroxisomal | 3-Oxooctadecanoyl-CoA + H+ + NADH <=> (S)-3-Hydroxyoctadecanoyl-CoA + NAD+ | cytosol | 1.1.1.35 | WP_085466489.1 or WP_085466649.1 or WP_085466759.1 or WP_085466876.1 | -
3-hydroxyacyl-CoA dehydrogenase (3-oxooctadecanoyl-CoA) | (S)-3-Hydroxyoctadecanoyl-CoA + NAD+ => 3-Oxooctadecanoyl-CoA + H+ + NADH | cytosol | 1.1.1.35 | WP_085466649.1 or WP_085466759.1 | -

Subsystem: Membrane Lipid Metabolism